A KEGG organism pathway
Organism: Phocoenobacter atlanticus (Prokaryotes > Bacteria > other Gammaproteobacteria > Phocoenobacter)
Genes are placed on KEGG's reference pathway by orthology. The organism may not use every step.

## Reaction sequence 1
1) Oxaloacetate + Acetyl-CoA <=> Citrate. Citrate + CoA <=> Acetyl-CoA + H2O + Oxaloacetate (R00351, EC 2.3.3.1). Catalysed by citrate synthase: KGI96_03860.
2) Citrate <=> Isocitrate. Citrate <=> cis-Aconitate + H2O (R01325, EC 4.2.1.3). Catalysed by aconitate hydratase 2 / 2-methylisocitrate dehydratase: acnB (KGI96_03870). Then: Isocitrate <=> cis-Aconitate + H2O (R01900, EC 4.2.1.3). Catalysed by aconitate hydratase 2 / 2-methylisocitrate dehydratase: acnB. Alternatively: Citrate <=> Isocitrate (R01324, EC 4.2.1.3). Catalysed by aconitate hydratase 2 / 2-methylisocitrate dehydratase: acnB.
3) Isocitrate => 2-Oxoglutarate. Isocitrate + NADP+ <=> Oxalosuccinate + NADPH + H+ (R01899, EC 1.1.1.42). Catalysed by isocitrate dehydrogenase: icd (KGI96_03865). Then: Oxalosuccinate <=> 2-Oxoglutarate + CO2 (R00268, EC 1.1.1.42). Catalysed by isocitrate dehydrogenase: icd. Alternatively: Isocitrate + NADP+ <=> 2-Oxoglutarate + CO2 + NADPH + H+ (R00267, EC 1.1.1.42). Catalysed by isocitrate dehydrogenase: icd.

## Reaction sequence 2
1) Pyruvate + Thiamin diphosphate => 2-(alpha-Hydroxyethyl)thiamine diphosphate. Pyruvate + Thiamin diphosphate <=> 2-(alpha-Hydroxyethyl)thiamine diphosphate + CO2 (R00014, EC 1.2.4.1). Catalysed by pyruvate dehydrogenase E1 component: aceE (KGI96_01335).
2) 2-(alpha-Hydroxyethyl)thiamine diphosphate + Enzyme N6-(lipoyl)lysine <=> [Dihydrolipoyllysine-residue acetyltransferase] S-acetyldihydrolipoyllysine + Thiamin diphosphate (R03270, EC 1.2.4.1). Catalysed by pyruvate dehydrogenase E1 component: aceE.
3) [Dihydrolipoyllysine-residue acetyltransferase] S-acetyldihydrolipoyllysine <=> Acetyl-CoA + Enzyme N6-(dihydrolipoyl)lysine. Acetyl-CoA + Enzyme N6-(dihydrolipoyl)lysine <=> CoA + [Dihydrolipoyllysine-residue acetyltransferase] S-acetyldihydrolipoyllysine (R02569, EC 2.3.1.12). Catalysed by pyruvate dehydrogenase E2 component (dihydrolipoyllysine-residue acetyltransferase): aceF (KGI96_01340).
  Alternative to steps 1-3: Pyruvate => Acetyl-CoA. Pyruvate + CoA + NAD+ <=> Acetyl-CoA + CO2 + NADH + H+ (R00209, EC 1.2.1.104). Catalysed by pyruvate dehydrogenase E1 component: aceE; dihydrolipoyl dehydrogenase: lpdA (KGI96_01345); pyruvate dehydrogenase E2 component (dihydrolipoyllysine-residue acetyltransferase): aceF.
4) Enzyme N6-(dihydrolipoyl)lysine <=> Enzyme N6-(lipoyl)lysine. Enzyme N6-(dihydrolipoyl)lysine + NAD+ <=> Enzyme N6-(lipoyl)lysine + NADH + H+ (R07618, EC 1.8.1.4). Catalysed by dihydrolipoyl dehydrogenase: lpdA.

## Reaction sequence 3
1) Acetyl-CoA + Oxaloacetate <=> Citrate. Reaction R00351 (KGI96_03860), as in step 1 of reaction sequence 1.
2) Citrate <=> Isocitrate. Reaction R01325 (acnB), as in step 2 of reaction sequence 1. Then: Reaction R01900 (acnB), as in step 2 of reaction sequence 1. Alternatively: Reaction R01324 (acnB), as in step 2 of reaction sequence 1.
3) Isocitrate => 2-Oxoglutarate. Reaction R01899 (icd), as in step 3 of reaction sequence 1. Then: Reaction R00268 (icd), as in step 3 of reaction sequence 1. Alternatively: Reaction R00267 (icd), as in step 3 of reaction sequence 1.
4) 2-Oxoglutarate + Enzyme N6-(lipoyl)lysine => [Dihydrolipoyllysine-residue succinyltransferase] S-succinyldihydrolipoyllysine. 2-Oxoglutarate + Thiamin diphosphate <=> 3-Carboxy-1-hydroxypropyl-ThPP + CO2 (R00621, EC 1.2.4.2). Catalysed by 2-oxoglutarate dehydrogenase E1 component: sucA (KGI96_05165). Then: 3-Carboxy-1-hydroxypropyl-ThPP + Enzyme N6-(lipoyl)lysine <=> [Dihydrolipoyllysine-residue succinyltransferase] S-succinyldihydrolipoyllysine + Thiamin diphosphate (R03316, EC 1.2.4.2). Catalysed by 2-oxoglutarate dehydrogenase E1 component: sucA. Alternatively: 2-Oxoglutarate + Enzyme N6-(lipoyl)lysine <=> [Dihydrolipoyllysine-residue succinyltransferase] S-succinyldihydrolipoyllysine + CO2 (R01700, EC 1.2.4.2). Catalysed by 2-oxoglutarate dehydrogenase E1 component: sucA.
5) [Dihydrolipoyllysine-residue succinyltransferase] S-succinyldihydrolipoyllysine <=> Succinyl-CoA + Enzyme N6-(dihydrolipoyl)lysine. Succinyl-CoA + Enzyme N6-(dihydrolipoyl)lysine <=> CoA + [Dihydrolipoyllysine-residue succinyltransferase] S-succinyldihydrolipoyllysine (R02570, EC 2.3.1.61). Catalysed by 2-oxoglutarate dehydrogenase E2 component (dihydrolipoamide succinyltransferase): odhB (KGI96_05170).
6) Enzyme N6-(dihydrolipoyl)lysine <=> Enzyme N6-(lipoyl)lysine. Reaction R07618 (lpdA), as in step 4 of reaction sequence 2.
7) Succinyl-CoA <=> Succinate. ATP + Succinate + CoA <=> ADP + Orthophosphate + Succinyl-CoA (R00405, EC 6.2.1.5). Catalysed by succinyl-CoA synthetase alpha subunit: sucD (KGI96_00565); succinyl-CoA synthetase beta subunit: sucC (KGI96_00570).
8) Succinate <=> Fumarate. Quinone + Succinate <=> Hydroquinone + Fumarate (R02164, EC 1.3.5.1). Catalysed by succinate dehydrogenase iron-sulfur subunit: KGI96_05885; succinate dehydrogenase subunit C: frdC (KGI96_05880); succinate dehydrogenase subunit D: frdD (KGI96_05875).
9) Fumarate <=> (S)-Malate. (S)-Malate <=> Fumarate + H2O (R01082, EC 4.2.1.2). Catalysed by fumarate hydratase, class II: fumC (KGI96_10320).
10) (S)-Malate <=> Oxaloacetate. (S)-Malate + NAD+ <=> Oxaloacetate + NADH + H+ (R00342, EC 1.1.1.37). Catalysed by malate dehydrogenase: mdh (KGI96_06270).

## Further reactions
  Oxaloacetate => Phosphoenolpyruvate. ATP + Oxaloacetate <=> ADP + Phosphoenolpyruvate + CO2 (R00341, EC 4.1.1.49). Catalysed by phosphoenolpyruvate carboxykinase (ATP): pckA (KGI96_04845).

## Compounds on the reference map, across all species
Pyruvate; Acetyl-CoA; 2-Oxoglutarate; Oxaloacetate; Succinate; Thiamin diphosphate; Phosphoenolpyruvate; Succinyl-CoA; Fumarate; (S)-Malate; Citrate; Isocitrate; cis-Aconitate; 2-(alpha-Hydroxyethyl)thiamine diphosphate; Oxalosuccinate; 3-Carboxy-1-hydroxypropyl-ThPP; Enzyme N6-(lipoyl)lysine; Enzyme N6-(dihydrolipoyl)lysine; [Dihydrolipoyllysine-residue succinyltransferase] S-succinyldihydrolipoyllysine; [Dihydrolipoyllysine-residue acetyltransferase] S-acetyldihydrolipoyllysine

This pathway is Citrate cycle (TCA cycle) - Phocoenobacter atlanticus.
KEGG pathway patl00020
Class: Metabolism > Carbohydrate metabolism

The citrate cycle (TCA cycle, Krebs cycle) is an important aerobic pathway for the final steps of the oxidation of carbohydrates and fatty acids. The cycle starts with acetyl-CoA, the activated form of acetate, derived from glycolysis and pyruvate oxidation for carbohydrates and from beta oxidation of fatty acids. The two-carbon acetyl group in acetyl-CoA is transferred to the four-carbon compound of oxaloacetate to form the six-carbon compound of citrate. In a series of reactions two carbons in citrate are oxidized to CO2 and the reaction pathway supplies NADH for use in the oxidative phosphorylation and other metabolic processes. The pathway also supplies important precursor metabolites including 2-oxoglutarate. At the end of the cycle the remaining four-carbon part is transformed back to oxaloacetate. According to the genome sequence data, many organisms seem to lack genes for the full cycle, but contain genes for specific segments.

## Modules complete in this genome
  Citrate cycle, first carbon oxidation, oxaloacetate => 2-oxoglutarate (M00010)
  Gluconeogenesis, oxaloacetate => fructose-6P (M00003)
  Pyruvate oxidation, pyruvate => acetyl-CoA (M00307)

## Related pathways
  Glycolysis / Gluconeogenesis; Ascorbate and aldarate metabolism; Fatty acid biosynthesis; Fatty acid degradation; Oxidative phosphorylation; Arginine biosynthesis; Alanine, aspartate and glutamate metabolism; Valine, leucine and isoleucine degradation; Tyrosine metabolism; D-Amino acid metabolism; Glyoxylate and dicarboxylate metabolism
